Chorismate biosynthesis in Stenotrophomonas humi

Class: Metabolic intermediate biosynthesis. Proteins placed by automatic annotation (unreviewed entries).

Sub-pathway: chorismate from D-erythrose 4-phosphate and phosphoenolpyruvate
Step 1 of 7: 3-deoxy-7-phosphoheptulonate synthase (EC 2.5.1.54). Genes: ABB26_00625 (A0A0R0CKR3)
  D-erythrose 4-phosphate + phosphoenolpyruvate + H2O = 7-phospho-2-dehydro-3-deoxy-D-arabino-heptonate + phosphate [RHEA:14717]
Step 2 of 7: 3-dehydroquinate synthase (EC 4.2.3.4). Genes: aroB (ABB26_04005, A0A0R0C6U0)
  7-phospho-2-dehydro-3-deoxy-D-arabino-heptonate = 3-dehydroquinate + phosphate [RHEA:21968]
Step 3 of 7: 3-dehydroquinate dehydratase (EC 4.2.1.10). Genes: aroQ (ABB26_00025, A0A0R0CB17), ABB26_09510 (A0A0R0CD58)
  3-dehydroquinate = 3-dehydroshikimate + H2O [RHEA:21096]
Step 4 of 7: shikimate dehydrogenase (NADP(+)) (EC 1.1.1.25). Genes: aroE (ABB26_11320, A0A0R0C105)
  shikimate + NADP(+) = 3-dehydroshikimate + NADPH + H(+) [RHEA:17737]
Step 6 of 7: 3-phosphoshikimate 1-carboxyvinyltransferase (EC 2.5.1.19). Genes: aroA (ABB26_14770, A0A0R0C9U5)
  3-phosphoshikimate + phosphoenolpyruvate = 5-O-(1-carboxyvinyl)-3-phosphoshikimate + phosphate [RHEA:21256]
Step 7 of 7: chorismate synthase (EC 4.2.3.5). Genes: aroC (ABB26_10500, A0A0R0CDU5)
  5-O-(1-carboxyvinyl)-3-phosphoshikimate = chorismate + phosphate [RHEA:21020]
